Pathway: Glutathione metabolism - Zophobihabitans entericus
KEGG pathway orb00480
Organism: Zophobihabitans entericus (Prokaryotes > Bacteria > other Gammaproteobacteria > Zophobihabitans)
Derived from the reference map by orthology, which does not show that the pathway is active here.
Class: Metabolism > Metabolism of other amino acids

Glutathione biosynthesis, glutamate => glutathione (module M00118, complete in this genome):
Step 1: L-Glutamate => gamma-L-Glutamyl-L-cysteine. ATP + L-Glutamate + L-Cysteine <=> ADP + Orthophosphate + gamma-L-Glutamyl-L-cysteine (R00894, EC 6.3.2.2). Catalysed by glutamate---cysteine ligase: IPMB12_08985.
Step 2: gamma-L-Glutamyl-L-cysteine => Glutathione. ATP + gamma-L-Glutamyl-L-cysteine + Glycine <=> ADP + Orthophosphate + Glutathione (R00497, EC 6.3.2.3). Catalysed by glutathione synthase: gshB (IPMB12_09935).

Further reactions:
  NADPH + Glutathione disulfide => NADP+ + Glutathione. 2 Glutathione + NADP+ <=> Glutathione disulfide + NADPH + H+ (R00115, EC 1.8.1.7). Catalysed by glutathione reductase (NADPH): gorA (IPMB12_04895).
  Cys-Gly => Glycine + L-Cysteine. Cys-Gly + H2O <=> L-Cysteine + Glycine (R00899, EC 3.4.11.1, 3.4.11.2, 3.4.11.23, 3.4.13.-). Catalysed by leucyl aminopeptidase: IPMB12_10225; aminopeptidase N: pepN (IPMB12_11515); dipeptidase D: IPMB12_06540; PepB aminopeptidase: pepB (IPMB12_02660).
  Spermidine + Glutathione => Glutathionylspermidine. ATP + Glutathione + Spermidine <=> ADP + Orthophosphate + Glutathionylspermidine (R01917, EC 6.3.1.8). Catalysed by glutathionylspermidine amidase/synthetase: gss (IPMB12_02005).
  Glutathionylspermidine => Spermidine + Glutathione. Glutathionylspermidine + H2O <=> Glutathione + Spermidine (R01918, EC 3.5.1.78). Catalysed by glutathionylspermidine amidase/synthetase: gss.
  RX + Glutathione => R-S-Glutathione. RX + Glutathione <=> Halide + R-S-Glutathione (R03522, EC 2.5.1.18). Catalysed by glutathione S-transferase: gstA (IPMB12_11410).
  R-S-Cysteinylglycine => S-Substituted L-cysteine + Glycine. R-S-Cysteinylglycine + H2O <=> S-Substituted L-cysteine + Glycine (R04951, EC 3.4.11.1, 3.4.11.2, 3.4.11.23, 3.4.13.-). Catalysed by leucyl aminopeptidase: IPMB12_10225; aminopeptidase N: pepN; dipeptidase D: IPMB12_06540; PepB aminopeptidase: pepB.
  NADP+ => NADPH. Isocitrate + NADP+ <=> 2-Oxoglutarate + CO2 + NADPH + H+ (R00267, EC 1.1.1.42). Catalysed by isocitrate dehydrogenase: icd (IPMB12_07860).
  NADP+ => NADPH. 6-Phospho-D-gluconate + NADP+ <=> D-Ribulose 5-phosphate + CO2 + NADPH + H+ (R01528, EC 1.1.1.44). Catalysed by 6-phosphogluconate dehydrogenase: gndA (IPMB12_05075).
  NADP+ => NADPH. beta-D-Glucose 6-phosphate + NADP+ <=> D-Glucono-1,5-lactone 6-phosphate + NADPH + H+ (R02736, EC 1.1.1.363, 1.1.1.49). Catalysed by glucose-6-phosphate 1-dehydrogenase: zwf (IPMB12_04205).

Modules complete in this genome:
  Glutathione biosynthesis, glutamate => glutathione (M00118)
